Pathway: Two-component system - Streptomyces ferrugineus
KEGG pathway sfeu02020
Organism: Streptomyces ferrugineus (Prokaryotes > Bacteria > Actinomycetota > Streptomyces)
The steps and any description are KEGG's general ones. This genome's genes are matched to them by orthology.
Only part of this genome's gene assignments is listed here.
Class: Environmental Information Processing > Signal transduction

Interactions and regulation (reference wiring, genes placed by orthology)
* Key: -> activation, -| inhibition, => induced expression, =| repressed expression, --- binding, -+- dissociation, ..> indirect effect, -/- lost interaction, ... state change.
* Orthophosphate is linked to IM697_03230 [senX3] (relation type not given)
* Potassium cation -> IM697_33495 [kdpD]/IM697_33785 [kdpD]
* IM697_02255 [desK] group (IM697_02255 [desK], IM697_18800 [desK], IM697_37580 [desK], IM697_38210 [desK]) -> IM697_10130 [desR] (phosphorylation)
* CO is linked to IM697_26490 [devS]/IM697_28110 [devS] (relation type not given)
* Nitric oxide is linked to IM697_26490 [devS]/IM697_28110 [devS] (relation type not given)
* IM697_06000 [mtrB]/IM697_39280 [mtrB]/IM697_44360 [mtrB] -> mtrA (phosphorylation)
* mtrA => dnaA

Genes
* IM697_06300: NAD-dependent malic enzyme [K00027; EC 1.1.1.38]
* IM697_37145: NADP-dependent malic enzyme [K00027; EC 1.1.1.38]
* IM697_33530: nucleotide sugar dehydrogenase [K00066; EC 1.1.1.132]
* IM697_28255: nitrate reductase subunit alpha [K00370; EC 1.7.5.1, 1.7.99.-]
* IM697_29910: nitrate reductase subunit alpha [K00370; EC 1.7.5.1, 1.7.99.-]
* narH (IM697_28260): nitrate reductase subunit beta [K00371; EC 1.7.5.1, 1.7.99.-]
* narH (IM697_29915): nitrate reductase subunit beta [K00371; EC 1.7.5.1, 1.7.99.-]
* narI (IM697_28270): respiratory nitrate reductase subunit gamma [K00374; EC 1.7.5.1, 1.7.99.-]
* narI (IM697_29925): respiratory nitrate reductase subunit gamma [K00374; EC 1.7.5.1, 1.7.99.-]
* IM697_01410: cytochrome ubiquinol oxidase subunit I [K00425; EC 7.1.1.7]
* cydB (IM697_01415): cytochrome d ubiquinol oxidase subunit II [K00426; EC 7.1.1.7]
* IM697_05560: acetyl-CoA C-acetyltransferase [K00626; EC 2.3.1.9]
* IM697_09950: steroid 3-ketoacyl-CoA thiolase [K00626; EC 2.3.1.9]
* IM697_11825: acetyl-CoA C-acetyltransferase [K00626; EC 2.3.1.9]
* IM697_26045: thiolase domain-containing protein [K00626; EC 2.3.1.9]
* IM697_28630: acetyl-CoA C-acetyltransferase [K00626; EC 2.3.1.9]
* IM697_36385: acetyl-CoA C-acetyltransferase [K00626; EC 2.3.1.9]
* IM697_41370: acetyl-CoA C-acetyltransferase [K00626; EC 2.3.1.9]
* IM697_35220: [protein-PII] uridylyltransferase [K00990; EC 2.7.7.59]
* IM697_02875: right-handed parallel beta-helix repeat-containing protein [K01051; EC 3.1.1.11]
* IM697_12770: pectate lyase [K01051; EC 3.1.1.11]
* IM697_12790: pectin esterase [K01051; EC 3.1.1.11]
* IM697_12795: pectin esterase [K01051; EC 3.1.1.11]
* IM697_08230: alkaline phosphatase D family protein [K01113; EC 3.1.3.1]
* IM697_10405: alkaline phosphatase D family protein [K01113; EC 3.1.3.1]
* IM697_11560: alkaline phosphatase D family protein [K01113; EC 3.1.3.1]
* IM697_16560: alkaline phosphatase D family protein [K01113; EC 3.1.3.1]
* IM697_03885: cellulase family glycosylhydrolase [K01179; EC 3.2.1.4]
* IM697_06885: glycoside hydrolase family 6 protein [K01179; EC 3.2.1.4]
* IM697_15450: glycoside hydrolase family 6 protein [K01179; EC 3.2.1.4]
* IM697_18125: glycoside hydrolase family 6 protein [K01179; EC 3.2.1.4]
* IM697_19910: glycoside hydrolase family 6 protein [K01179; EC 3.2.1.4]
* IM697_20595: glycoside hydrolase family 9 protein [K01179; EC 3.2.1.4]
* IM697_26700: glutaminase [K01425; EC 3.5.1.2]
* kdpA (IM697_33515): potassium-transporting ATPase potassium-binding subunit [K01546]
* kdpB (IM697_33510): potassium-transporting ATPase subunit KdpB [K01547; EC 7.2.2.6]
* kdpC (IM697_33505): potassium-transporting ATPase KdpC subunit [K01548]
* IM697_11735: CoA ester lyase [K01644; EC 4.1.3.34]
* IM697_26875: CoA ester lyase [K01644; EC 4.1.3.34]
* IM697_30285: CoA ester lyase [K01644; EC 4.1.3.34]
* wecB (IM697_29385): UDP-N-acetylglucosamine 2-epimerase (non-hydrolyzing) [K01791; EC 5.1.3.14]
* glnA (IM697_10625): type I glutamate--ammonia ligase [K01915; EC 6.3.1.2]
* IM697_10805: glutamine synthetase beta-grasp domain-containing protein [K01915; EC 6.3.1.2]
* glnA (IM697_10850): type I glutamate--ammonia ligase [K01915; EC 6.3.1.2]
* IM697_14525: glutamine synthetase [K01915; EC 6.3.1.2]
* IM697_27580: glutamine synthetase [K01915; EC 6.3.1.2]
* IM697_12490: heme A synthase [K02259; EC 1.17.99.9]
* cpaB (IM697_38770): pilus assembly protein CpaB [K02279]
* IM697_38750: CpaF family protein [K02283; EC 7.4.2.8]
* dnaA (IM697_01120): chromosomal replication initiator protein [K02313]
* whiG (IM697_35125): RNA polymerase sigma factor FliA [K02405]
* uraH (IM697_31625): hydroxyisourate hydrolase [K07127; EC 3.5.2.17]
* IM697_16495: peptidase M15 [K07260; EC 3.4.17.14]
* IM697_33495: sensor histidine kinase KdpD [K07646; EC 2.7.13.3]
* IM697_33785: sensor histidine kinase KdpD [K07646; EC 2.7.13.3]
* IM697_02885: HAMP domain-containing histidine kinase [K07653; EC 2.7.13.3]
* IM697_22610: HAMP domain-containing histidine kinase [K07653; EC 2.7.13.3]
* IM697_41640: HAMP domain-containing histidine kinase [K07653; EC 2.7.13.3]
* IM697_06000: HAMP domain-containing protein [K07654; EC 2.7.13.3]
* IM697_39280: HAMP domain-containing histidine kinase [K07654; EC 2.7.13.3]
* IM697_44360: HAMP domain-containing histidine kinase [K07654; EC 2.7.13.3]
* mtrA (IM697_05995): two-component system, OmpR family, response regulator MtrA [K07670]
* IM697_26490: GAF domain-containing sensor histidine kinase [K07682; EC 2.7.13.3]
* IM697_28110: GAF domain-containing sensor histidine kinase [K07682; EC 2.7.13.3]
* IM697_10130: response regulator transcription factor [K07693]
* IM697_03230: two-component sensor histidine kinase [K07768; EC 2.7.13.3]
* IM697_02255: sensor histidine kinase [K07778; EC 2.7.13.3]
* IM697_18800: histidine kinase [K07778; EC 2.7.13.3]
* IM697_37580: histidine kinase [K07778; EC 2.7.13.3]
* IM697_38210: sensor histidine kinase [K07778; EC 2.7.13.3]
* IM697_03220: M15 family metallopeptidase [K08641; EC 3.4.13.22]
* IM697_16505: HAMP domain-containing histidine kinase [K18351; EC 2.7.13.3]
* IM697_29860: glycoside hydrolase family 6 protein [K19668; EC 3.2.1.91]
* IM697_01345: low molecular weight phosphotyrosine protein phosphatase [K25307; EC 3.1.3.48]
* IM697_36555: protein-tyrosine-phosphatase [K25307; EC 3.1.3.48]
